A KEGG organism pathway
Organism: Saccharomonospora viridis (Prokaryotes > Bacteria > Actinomycetota > Saccharomonospora)
The steps and any description are KEGG's general ones. This genome's genes are matched to them by orthology.

## Reaction sequence 1 (genes listed for only part of it)
(1) Palmitoyl-CoA => trans-Hexadec-2-enoyl-CoA. Palmitoyl-CoA + FAD <=> trans-Hexadec-2-enoyl-CoA + FADH2 (R01279, EC 1.3.3.6, 1.3.8.7, 1.3.8.8). Catalysed by acyl-CoA oxidase: Svir_31740; acyl-CoA dehydrogenase: Svir_30280, Svir_16500, Svir_16760, Svir_33210; long-chain-acyl-CoA dehydrogenase: Svir_24700.
(2) trans-Hexadec-2-enoyl-CoA <=> (S)-3-Hydroxyhexadecanoyl-CoA. (S)-3-Hydroxyhexadecanoyl-CoA <=> trans-Hexadec-2-enoyl-CoA + H2O (R04738, EC 4.2.1.17). Catalysed by enoyl-CoA hydratase: Svir_28460; 3-hydroxyacyl-CoA dehydrogenase / enoyl-CoA hydratase / 3-hydroxybutyryl-CoA epimerase: Svir_30240.
(3) (S)-3-Hydroxyhexadecanoyl-CoA <=> 3-Oxopalmitoyl-CoA. (S)-3-Hydroxyhexadecanoyl-CoA + NAD+ <=> 3-Oxopalmitoyl-CoA + NADH + H+ (R04737, EC 1.1.1.35). Catalysed by 3-hydroxyacyl-CoA dehydrogenase / enoyl-CoA hydratase / 3-hydroxybutyryl-CoA epimerase: Svir_30240.
(4) 3-Oxopalmitoyl-CoA <=> Tetradecanoyl-CoA + Acetyl-CoA. Reaction R03991. No gene is listed for this step.
(5) Tetradecanoyl-CoA => trans-Tetradec-2-enoyl-CoA. Tetradecanoyl-CoA + FAD <=> trans-Tetradec-2-enoyl-CoA + FADH2 (R03990, EC 1.3.3.6, 1.3.8.7, 1.3.8.8). Catalysed by acyl-CoA oxidase: Svir_31740; acyl-CoA dehydrogenase: Svir_30280, Svir_16500, Svir_16760, Svir_33210; long-chain-acyl-CoA dehydrogenase: Svir_24700.
(6) trans-Tetradec-2-enoyl-CoA <=> (S)-3-Hydroxytetradecanoyl-CoA. (S)-3-Hydroxytetradecanoyl-CoA <=> trans-Tetradec-2-enoyl-CoA + H2O (R04740, EC 4.2.1.17). Catalysed by enoyl-CoA hydratase: Svir_28460; 3-hydroxyacyl-CoA dehydrogenase / enoyl-CoA hydratase / 3-hydroxybutyryl-CoA epimerase: Svir_30240.
(7) (S)-3-Hydroxytetradecanoyl-CoA <=> 3-Oxotetradecanoyl-CoA. (S)-3-Hydroxytetradecanoyl-CoA + NAD+ <=> 3-Oxotetradecanoyl-CoA + NADH (R04739, EC 1.1.1.35). Catalysed by 3-hydroxyacyl-CoA dehydrogenase / enoyl-CoA hydratase / 3-hydroxybutyryl-CoA epimerase: Svir_30240.
(8) 3-Oxotetradecanoyl-CoA <=> Lauroyl-CoA + Acetyl-CoA. Reaction R03858. No gene is listed for this step.
(9) Lauroyl-CoA => 2-trans-Dodecenoyl-CoA. Lauroyl-CoA + FAD <=> 2-trans-Dodecenoyl-CoA + FADH2 (R03857, EC 1.3.3.6, 1.3.8.7, 1.3.8.8). Catalysed by acyl-CoA oxidase: Svir_31740; acyl-CoA dehydrogenase: Svir_30280, Svir_16500, Svir_16760, Svir_33210; long-chain-acyl-CoA dehydrogenase: Svir_24700.
(10) 2-trans-Dodecenoyl-CoA <=> (S)-3-Hydroxydodecanoyl-CoA. (S)-3-Hydroxydodecanoyl-CoA <=> 2-trans-Dodecenoyl-CoA + H2O (R04170, EC 4.2.1.17). Catalysed by enoyl-CoA hydratase: Svir_28460; 3-hydroxyacyl-CoA dehydrogenase / enoyl-CoA hydratase / 3-hydroxybutyryl-CoA epimerase: Svir_30240.
(11) (S)-3-Hydroxydodecanoyl-CoA <=> 3-Oxododecanoyl-CoA. (S)-3-Hydroxydodecanoyl-CoA + NAD+ <=> 3-Oxododecanoyl-CoA + NADH + H+ (R04741, EC 1.1.1.35). Catalysed by 3-hydroxyacyl-CoA dehydrogenase / enoyl-CoA hydratase / 3-hydroxybutyryl-CoA epimerase: Svir_30240.
(12) 3-Oxododecanoyl-CoA <=> Decanoyl-CoA + Acetyl-CoA. Reaction R04742. No gene is listed for this step.
(13) Decanoyl-CoA => trans-Dec-2-enoyl-CoA. Decanoyl-CoA + FAD <=> trans-Dec-2-enoyl-CoA + FADH2 (R04754, EC 1.3.3.6, 1.3.8.7, 1.3.8.8). Catalysed by acyl-CoA oxidase: Svir_31740; acyl-CoA dehydrogenase: Svir_30280, Svir_16500, Svir_16760, Svir_33210; long-chain-acyl-CoA dehydrogenase: Svir_24700.
(14) trans-Dec-2-enoyl-CoA <=> (S)-Hydroxydecanoyl-CoA. (S)-Hydroxydecanoyl-CoA <=> trans-Dec-2-enoyl-CoA + H2O (R04744, EC 4.2.1.17). Catalysed by enoyl-CoA hydratase: Svir_28460; 3-hydroxyacyl-CoA dehydrogenase / enoyl-CoA hydratase / 3-hydroxybutyryl-CoA epimerase: Svir_30240.
(15) (S)-Hydroxydecanoyl-CoA <=> 3-Oxodecanoyl-CoA. Reaction R04743. No gene is listed for this step.
(16) 3-Oxodecanoyl-CoA <=> Octanoyl-CoA + Acetyl-CoA. Reaction R03778. No gene is listed for this step.
(17) Octanoyl-CoA => trans-Oct-2-enoyl-CoA. Octanoyl-CoA + FAD <=> trans-Oct-2-enoyl-CoA + FADH2 (R03777, EC 1.3.3.6, 1.3.8.7, 1.3.8.8). Catalysed by acyl-CoA oxidase: Svir_31740; acyl-CoA dehydrogenase: Svir_30280, Svir_16500, Svir_16760, Svir_33210; long-chain-acyl-CoA dehydrogenase: Svir_24700.
(18) trans-Oct-2-enoyl-CoA <=> (S)-3-Hydroxyoctanoyl-CoA. (S)-3-Hydroxyoctanoyl-CoA <=> trans-Oct-2-enoyl-CoA + H2O (R04746, EC 4.2.1.17). Catalysed by enoyl-CoA hydratase: Svir_28460; 3-hydroxyacyl-CoA dehydrogenase / enoyl-CoA hydratase / 3-hydroxybutyryl-CoA epimerase: Svir_30240.
(19) (S)-3-Hydroxyoctanoyl-CoA <=> 3-Oxooctanoyl-CoA. (S)-3-Hydroxyoctanoyl-CoA + NAD+ <=> 3-Oxooctanoyl-CoA + NADH + H+ (R04745, EC 1.1.1.35). Catalysed by 3-hydroxyacyl-CoA dehydrogenase / enoyl-CoA hydratase / 3-hydroxybutyryl-CoA epimerase: Svir_30240.
(20) 3-Oxooctanoyl-CoA <=> Hexanoyl-CoA + Acetyl-CoA. Reaction R04747. No gene is listed for this step.
(21) Hexanoyl-CoA => trans-Hex-2-enoyl-CoA. Hexanoyl-CoA + FAD <=> trans-Hex-2-enoyl-CoA + FADH2 (R04751, EC 1.3.3.6, 1.3.8.7, 1.3.8.8). Catalysed by acyl-CoA oxidase: Svir_31740; acyl-CoA dehydrogenase: Svir_30280, Svir_16500, Svir_16760, Svir_33210; long-chain-acyl-CoA dehydrogenase: Svir_24700.
(22) trans-Hex-2-enoyl-CoA <=> (S)-Hydroxyhexanoyl-CoA. (S)-Hydroxyhexanoyl-CoA <=> trans-Hex-2-enoyl-CoA + H2O (R04749, EC 4.2.1.17). Catalysed by enoyl-CoA hydratase: Svir_28460; 3-hydroxyacyl-CoA dehydrogenase / enoyl-CoA hydratase / 3-hydroxybutyryl-CoA epimerase: Svir_30240.
(23) (S)-Hydroxyhexanoyl-CoA <=> 3-Oxohexanoyl-CoA. (S)-Hydroxyhexanoyl-CoA + NAD+ <=> 3-Oxohexanoyl-CoA + NADH + H+ (R04748, EC 1.1.1.35). Catalysed by 3-hydroxyacyl-CoA dehydrogenase / enoyl-CoA hydratase / 3-hydroxybutyryl-CoA epimerase: Svir_30240.
(24) 3-Oxohexanoyl-CoA <=> Butanoyl-CoA + Acetyl-CoA. Acetyl-CoA + Butanoyl-CoA <=> CoA + 3-Oxohexanoyl-CoA (R01177, EC 2.3.1.9). Catalysed by acetyl-CoA C-acetyltransferase: Svir_18950, Svir_20230, Svir_28550, Svir_38960, Svir_18000, Svir_31900, Svir_30250.
(25) Butanoyl-CoA => Crotonoyl-CoA. Butanoyl-CoA + FAD <=> FADH2 + Crotonoyl-CoA (R01175, EC 1.3.3.6, 1.3.8.7). Catalysed by acyl-CoA oxidase: Svir_31740; acyl-CoA dehydrogenase: Svir_30280, Svir_16500, Svir_16760, Svir_33210.
(26) Crotonoyl-CoA <=> (S)-3-Hydroxybutanoyl-CoA. (S)-3-Hydroxybutanoyl-CoA <=> Crotonoyl-CoA + H2O (R03026, EC 4.2.1.17). Catalysed by enoyl-CoA hydratase: Svir_28460; 3-hydroxyacyl-CoA dehydrogenase / enoyl-CoA hydratase / 3-hydroxybutyryl-CoA epimerase: Svir_30240.
(27) (S)-3-Hydroxybutanoyl-CoA <=> Acetoacetyl-CoA. (S)-3-Hydroxybutanoyl-CoA + NAD+ <=> Acetoacetyl-CoA + NADH + H+ (R01975, EC 1.1.1.35). Catalysed by 3-hydroxyacyl-CoA dehydrogenase / enoyl-CoA hydratase / 3-hydroxybutyryl-CoA epimerase: Svir_30240.
(28) Acetoacetyl-CoA <=> Acetyl-CoA. 2 Acetyl-CoA <=> CoA + Acetoacetyl-CoA (R00238, EC 2.3.1.9). Catalysed by acetyl-CoA C-acetyltransferase: Svir_18950, Svir_20230, Svir_28550, Svir_38960, Svir_18000, Svir_31900, Svir_30250.

## Further reactions
* Hexadecanoic acid <=> Palmitoyl-CoA. ATP + Hexadecanoic acid + CoA <=> AMP + Palmitoyl-CoA + Diphosphate (R01280, EC 6.2.1.3). Catalysed by long-chain-fatty-acid---CoA ligase: Svir_06050, Svir_24920, Svir_02820, Svir_26260.
* (S)-3-Hydroxybutanoyl-CoA <=> (R)-3-Hydroxybutanoyl-CoA (R03276, EC 5.1.2.3). Catalysed by 3-hydroxyacyl-CoA dehydrogenase / enoyl-CoA hydratase / 3-hydroxybutyryl-CoA epimerase: Svir_30240.
* Glutaryl-CoA => Crotonoyl-CoA. Glutaryl-CoA + FAD <=> FADH2 + Crotonoyl-CoA + CO2 (R02487, EC 1.3.8.6). Catalysed by glutaryl-CoA dehydrogenase: Svir_17470.
* Primary alcohol <=> Aldehyde. Primary alcohol + NAD+ <=> Aldehyde + NADH + H+ (R00623, EC 1.1.1.1). Catalysed by alcohol dehydrogenase, propanol-preferring: Svir_17940.
* Aldehyde <=> Fatty acid. Aldehyde + NAD+ + H2O <=> Fatty acid + NADH + H+ (R00631, EC 1.2.1.3). Catalysed by aldehyde dehydrogenase (NAD+): Svir_05500, Svir_17840.
* Oxidized rubredoxin => Reduced rubredoxin. 2 Reduced rubredoxin + NAD+ + H+ <=> 2 Oxidized rubredoxin + NADH (R02000, EC 1.18.1.3). Catalysed by 3-phenylpropionate/trans-cinnamate dioxygenase ferredoxin reductase component: Svir_17830, Svir_18760.

Name of this pathway: Fatty acid degradation - Saccharomonospora viridis
KEGG pathway svi00071
Class: Metabolism > Lipid metabolism

## Modules complete in this genome
* beta-Oxidation, acyl-CoA synthesis (M00086)
